16bestgem Fragilariopsis cylindrus: 24-epi-campesterol, fucosterol, and clionasterol biosynthesis (diatoms)
Organism: Fragilariopsis cylindrus
8 reactions and 11 genes.

1. Cycloeucalenol lyase (cyclopropane-decyclizing)
   cycloeucalenol => obtusifoliol  (cytosol)
   Genes: FRACYDRAFT_189108

2. sterol,NADPH:oxygen oxidoreductase (14-methyl cleaving)
   obtusifoliol + 3 dioxygen + 3 a reduced [NADPH-hemoprotein reductase] => 4α-methyl-5α-ergosta-8,14,24(28)-trien-3β-ol + formate + 4 H2O + 3 an oxidized [NADPH-hemoprotein reductase] + H+  (cytosol)
   Genes: FRACYDRAFT_238997

3. 4α-methyl-5α-ergosta-8,14,24(28)-trien-3β-ol Δ14 reductase
   4α-methyl-5α-ergosta-8,14,24(28)-trien-3β-ol + NADPH + H+ => 4α-methylfecosterol + NADP+  (cytosol)
   Genes: (FRACYDRAFT_196266) or (FRACYDRAFT_165997)

4. RXN-22206
   isoavenasterol + 2 a ferrocytochrome b5 + dioxygen + 2 H+ => 5-dehydroisoavenasterol + 2 a ferricytochrome b5 + 2 H2O  (cytosol)
   Genes: (FRACYDRAFT_218274 and FRACYDRAFT_154388) or (FRACYDRAFT_141664) or (FRACYDRAFT_234871)

5. RXN-22198
   5-dehydroisoavenasterol + NADPH + H+ => fucosterol + NADP+  (cytosol)
   Genes: (FRACYDRAFT_223447) or (FRACYDRAFT_187617)

6. C-5 sterol desaturase
   episterol + dioxygen + 2 a ferrocytochrome b5 + 2 H+ => ergosta-5,7,24(28)-trien-3β-ol + 2 H2O + 2 a ferricytochrome b5  (cytosol)
   Genes: (FRACYDRAFT_218274 and FRACYDRAFT_154388) or (FRACYDRAFT_141664) or (FRACYDRAFT_234871)

7. RXN-707
   ergosta-5,7,24(28)-trien-3β-ol + NADPH + H+ => chalinasterol + NADP+  (cytosol)
   Genes: (FRACYDRAFT_223447) or (FRACYDRAFT_187617)

8. RXN-22207
   chalinasterol + NADPH + H+ => 24-epi-campesterol + NADP+  (cytosol)
   Genes: (FRACYDRAFT_196266) or (FRACYDRAFT_178258)